# Acylcarnitine 5-(3-methyl-5-pentylfuran-2-yl)pentanoylcarnitine (SMP0123511, PW124967)

Organism: Homo sapiens
Category: Metabolite Pathway / Metabolic

## Description
5-(3-methyl-5-pentylfuran-2-yl)pentanoylcarnitine is an acylcarnitine. The general role of acylcarnitines is to transport acyl-groups, organic acids and fatty acids, from the cytoplasm into the mitochondria so that they can be broken down to produce energy. As part of this process, 5-(3-methyl-5-pentylfuran-2-yl)pentanoic acid is first transported into the cell via the long-chain fatty acid transport protein 1 (FATP1). Once inside the cell it undergoes a reaction to form an acyl-CoA derivative called 5-(3-methyl-5-pentylfuran-2-yl)pentanoyl-CoA. This reaction is facilitated by the long-chain fatty-acid CoA ligase 1 protein, which adds a CoA moiety to appropriate acyl groups. Many acyl-CoA groups will then further react with other zwitterionic compounds such as carnitine (to form acylcarnitines) and amino acids (to form acyl amides). The carnitine needed to form acylcarnitines inside the cell is transported into the cell by the organic cation/carnitine transporter 2. In forming an acylcarnitine derivative, 5-(3-methyl-5-pentylfuran-2-yl)pentanoyl-CoA reacts with L-carnitine to form 5-(3-methyl-5-pentylfuran-2-yl)pentanoylcarnitine. This reaction is catalyzed by carnitine O-palmitoyltransferase. This enzyme resides in the mitochondrial outer membrane. While this reaction takes place, the 5-(3-methyl-5-pentylfuran-2-yl)pentanoylcarnitine is moved into the mitochondrial intermembrane space. Following the reaction, the newly synthesized acylcarnitine is transported into the mitochondrial matrix by a mitochondrial carnitine/acylcarnitine carrier protein found in the mitochondrial inner membrane. Once in the matrix, 5-(3-methyl-5-pentylfuran-2-yl)pentanoylcarnitine can react with the carnitine O-palmitoyltransferase 2 enzyme found in the mitochondrial inner membrane to once again form 5-(3-methyl-5-pentylfuran-2-yl)pentanoyl-CoA and L-carnitine. 5-(3-methyl-5-pentylfuran-2-yl)pentanoyl-CoA then enters into the mitochondrial beta-oxidation pathway to form aceytl-CoA. Acetyl-CoA can go on to enter the TCA cycle, or it can react with L-carnitine to form L-acetylcarnitine in a reaction catalyzed by Carnitine O-acetyltransferase. This reaction can occur in both directions, and L-acetylcarnitine and CoA can react to form acetyl-CoA and L-carnitine in certain circumstances. Finally, acetyl-CoA in the cytosol can be catalyzed by acetyl-CoA carboxylase 1 to form malonyl-CoA, which inhibits the action of carnitine O-palmitoyltransferase 1, thereby preventing 5-(3-methyl-5-pentylfuran-2-yl)pentanoylcarnitine from forming and thereby preventing it from being transported into the mitochondria.

## Reactions among these elements
1. Malonyl-CoA => Acetyl-CoA + Carbon dioxide; enzyme: Malonyl-CoA decarboxylase, mitochondrial (MLYCD)
2. Acetyl-CoA + L-Carnitine <=> L-Acetylcarnitine + Coenzyme A; enzyme: Carnitine O-acetyltransferase (CRAT)
3. L-Acetylcarnitine + L-Carnitine => Acetyl-CoA + Coenzyme A; enzyme: Carnitine O-acetyltransferase (CRAT)
4. Acetyl-CoA => Malonyl-CoA; enzyme: Acetyl-CoA carboxylase 1 (ACACA)

## Proteins
Carnitine O-palmitoyltransferase 1, liver isoform (CPT1A, P50416); Long-chain fatty acid transport protein 1 (SLC27A1, Q6PCB7); Mitochondrial carnitine/acylcarnitine carrier protein (SLC25A20, O43772); Long-chain-fatty-acid--CoA ligase 1 (ACSL1, P33121); Acetyl-CoA carboxylase 1 (ACACA, Q13085); Malonyl-CoA decarboxylase, mitochondrial (MLYCD, O95822); Carnitine O-palmitoyltransferase 2, mitochondrial (CPT2, P23786); Carnitine O-acetyltransferase (CRAT, P43155); Transporter

## Genes in the diagram
SLC22A5

## Compounds and other labels in the diagram
5-(3-methyl-5-pentylfuran-2-yl)pentanoic acid; Acetyl-CoA; Adenosine monophosphate; Adenosine triphosphate; Biotin; Carbon dioxide; Coenzyme A; Fatty Acids; L-Acetylcarnitine; L-Carnitine; Magnesium; Malonyl-CoA; Manganese; Pyrophosphate

## References
PMID 1607358, PMID 8584017, PMID 14702039, PMID 12189492, PMID 7892212